Organism: Daucus carota
Source: MapMan bin assignment (PLAZA 5.0)

Genes assigned to this bin (1):
- DCAR_032459

MapMan bin: Cellular respiration > oxidative phosphorylation > ATP synthase complex > membrane MF0 subcomplex > subunit b
Identifier: 2.4.6.1.2
Parent bin: Cellular respiration > oxidative phosphorylation > ATP synthase complex > membrane MF0 subcomplex
